7,8-dihydroneopterin triphosphate biosynthesis in Kalanchoe fedtschenkoi

Class: Cofactor biosynthesis. Proteins placed by automatic annotation (unreviewed entries).

Other members. Genes: Kaladp0053s0558.v1.1 (A0A7N0U3R4), Kaladp0607s0055.v1.1 (A0A7N0VF57)
